A KEGG organism pathway
Organism: Caloenas nicobarica (Nicobar pigeon) (Eukaryotes > Animals > Birds > other Neoaves)
Derived from the reference map by orthology, which does not show that the pathway is active here.
Only part of this genome's gene assignments is listed here.

[Interactions and regulation (reference wiring, genes placed by orthology)]
  ATM phosphorylates BRCA1.
  BRCA1 binds BRIP1, BARD1, PALB2 and ABRAXAS1.
  BRCA1 is linked to BRCA2 (relation type not given).
  BRIP1 binds TOPBP1.
  PALB2 binds BRCA2.
  RAD50 binds MRE11.
  RAD50 is linked to NBN (relation type not given).
  BABAM1 binds BABAM2, BRCC3 and ABRAXAS1.
  BABAM1 is linked to UIMC1 (relation type not given).

[Genes]
  PNPT1 (135987491): polyribonucleotide nucleotidyltransferase [K00962; EC 2.7.7.8]
  CDK1 (135990981): cyclin-dependent kinase 1 [K02087; EC 2.7.11.22, 2.7.11.23]
  CDK2 (136000449): cyclin-dependent kinase 2 [K02206; EC 2.7.11.22]
  MCM5 (135999192): DNA replication licensing factor MCM5 [K02209; EC 5.6.2.3]
  MCM7 (136002859): DNA replication licensing factor MCM7 [K02210; EC 5.6.2.3]
  MCM4 (135985211): DNA replication licensing factor MCM4 [K02212; EC 5.6.2.3]
  CHEK1 (135998822): serine/threonine-protein kinase CHEK1 [K02216; EC 2.7.11.1]
  POLD1 (136001260): DNA polymerase delta subunit 1 [K02327; EC 2.7.7.7]
  POLD2 (135998365): DNA polymerase delta subunit 2 [K02328]
  MCM2 (135993073): DNA replication licensing factor MCM2 [K02540; EC 5.6.2.3]
  MCM3 (135987204): DNA replication licensing factor MCM3 [K02541; EC 5.6.2.3]
  MCM6 (135990288): DNA replication licensing factor MCM6 [K02542; EC 5.6.2.3]
  RAD1 (136001975): cell cycle checkpoint protein [K02830; EC 3.1.11.2]
  TOP3A (135994516): DNA topoisomerase III [K03165; EC 5.6.2.1]
  TOP3B (135995071): DNA topoisomerase III [K03165; EC 5.6.2.1]
  POLD3 (135993170): DNA polymerase delta subunit 3 [K03504]
  POLD4 (135989193): DNA polymerase delta subunit 4 [K03505]
  RAD51 (135989443): DNA repair protein RAD51 [K04482]
  ATM (135991230): serine-protein kinase ATM [K04728; EC 2.7.11.1]
  ATR (135991531): serine/threonine-protein kinase ATR [K06640; EC 2.7.11.1]
  CHEK2 (135995052): serine/threonine-protein kinase CHEK2 [K06641; EC 2.7.11.1]
  RAD17 (136001621): cell cycle checkpoint protein [K06662]
  RPA1 (135995482): replication factor A1 [K07466]
  MLH1 (135984931): DNA mismatch repair protein MLH1 [K08734]
  MSH6 (135986440): DNA mismatch repair protein MSH6 [K08737]
  BRCA2 (135995803): breast cancer 2 susceptibility protein [K08775]
  SLX4 (135994425): structure-specific endonuclease subunit SLX4 (BTB/POZ domain-containing protein 12) [K10484]
  UBE2N (135984857): ubiquitin-conjugating enzyme E2 N [K10580; EC 2.3.2.23]
  HERC2 (135995136): E3 ubiquitin-protein ligase HERC2 [K10595; EC 2.3.2.26]
  BRCA1 (135998222): breast cancer type 1 susceptibility protein [K10605; EC 2.3.2.27]
  RAD18 (135993055): E3 ubiquitin-protein ligase RAD18 [K10627; EC 2.3.2.27]
  BARD1 (135990397): BRCA1-associated RING domain protein 1 [K10683]
  UBE2V2 (135985174): ubiquitin-conjugating enzyme E2 variant [K10704]
  UBE2V1 (135994774): ubiquitin-conjugating enzyme E2 variant [K10704]
  TOPBP1 (135985905): topoisomerase (DNA) II binding protein 1 [K10728]
  RPA3 (135985871): replication factor A3 [K10740]
  DNA2 (135991051): DNA replication ATP-dependent helicase/nuclease Dna2 [K10742; EC 5.6.2.3, 3.1.-.-]
  MRE11 (136003254): double-strand break repair protein MRE11 [K10865]
  RAD50 (135993982): DNA repair protein RAD50 [K10866; EC 3.6.-.-]
  NBN (135986280): nibrin [K10867]
  RAD51B (135989297): RAD51-like protein 1 [K10869]
  RAD51C (135995601): RAD51-like protein 2 [K10870]
  RAD51D (135995492): RAD51-like protein 3 [K10871]
  RAD54L (136002265): DNA repair and recombination protein RAD54 and RAD54-like protein [K10875; EC 5.6.2.-]
  RAD54B (135985379): DNA repair and recombination protein RAD54B [K10877; EC 5.6.2.-]
  XRCC2 (135984858): DNA-repair protein XRCC2 [K10879]
  XRCC3 (135988890): DNA-repair protein XRCC3 [K10880]
  FANCM (135989601): fanconi anemia group M protein [K10896]
  PALB2 (135994229): partner and localizer of BRCA2 [K10897]
  BLM (135992700): bloom syndrome protein [K10901; EC 5.6.2.4]
  RECQL5 (135996199): ATP-dependent DNA helicase Q5 [K10902; EC 5.6.2.4]
  HUS1 (135985325): HUS1 checkpoint protein [K10903]
  ATRIP (135993062): ATR interacting protein [K10905]
  RMI1 (136002269): RecQ-mediated genome instability protein 1 [K10990]
  RAD9A (135989445): cell cycle checkpoint control protein RAD9A [K10994; EC 3.1.11.2]
  135993069: histone H2A type 2-B-like [K11251]
  135993163: histone H2A-beta, sperm-like [K11251]
  PDS5A (135987927): sister chromatid cohesion protein PDS5 [K11267]
  PDS5B (135990809): sister chromatid cohesion protein PDS5 [K11267]
  136000836: histone H5 [K11275]
  136003049: histone H1 [K11275]
  BRCC3 (135993448): BRCA1/BRCA2-containing complex subunit 3 [K11864; EC 3.4.19.-]
  BABAM2 (135986456): BRCA1-A complex subunit BRE [K12173]
  SLX1B (136001221): structure-specific endonuclease subunit SLX1 [K15078; EC 3.6.1.-]
  PIF1 (136002329): ATP-dependent DNA helicase PIF1 [K15255; EC 5.6.2.3]
  GEN1 (135986898): holliday junction resolvase GEN1/YEN1 [K15338; EC 3.1.-.-]
  BRIP1 (135995696): fanconi anemia group J protein [K15362; EC 5.6.2.3]
  RMI2 (135994404): RecQ-mediated genome instability protein 2 [K15365]
  PIAS4 (135999055): E3 SUMO-protein ligase PIAS4 [K16065; EC 2.3.2.27]
  ABRAXAS1 (135988146): BRCA1-A complex subunit Abraxas [K20774]
  UIMC1 (135993918): BRCA1-A complex subunit RAP80 [K20775]
  BABAM1 (135999054): BRISC and BRCA1-A complex member 1 [K20776]
  TP53BP1 (135992326): tumor suppressor p53-binding protein 1 [K20915]
  NSMCE2 (135984849): E3 SUMO-protein ligase NSE2 [K22756; EC 2.3.2.-]
  FIGNL1 (135985698): fidgetin-like protein 1 [K22766; EC 5.6.2.-]
  SMC5 (136001649): structural maintenance of chromosomes protein 5 [K22803]
  SPIDR (135985079): DNA repair-scaffolding protein [K22806]
  NSMCE1 (135994211): non-structural maintenance of chromosomes element 1 [K22817; EC 2.3.2.27]
  135999751: non-structural maintenance of chromosomes element 3 [K22823]
  NSMCE4A (135990983): non-structural maintenance of chromosomes element 4 [K22825]
  ZSWIM7 (135995513): zinc finger SWIM domain-containing protein 7 [K25770]

This pathway is Homologous recombination - Caloenas nicobarica (Nicobar pigeon).
KEGG pathway cnic03440
Class: Genetic Information Processing > Replication and repair
